Organism: Powellomyces hirtus. Proteins placed by automatic annotation (unreviewed entries).

Sub-pathway: xanthine from guanine
Step 1 of 1: guanine deaminase (EC 3.5.4.3). Genes: GUD1 (PhCBS80983_g02979, A0A507E6G3)
  guanine + H2O + H(+) = xanthine + NH4(+) [RHEA:14665]

Pathway: guanine degradation (purine metabolism) in Powellomyces hirtus.
